Organism: Homo sapiens
Evidence: text mining, prediction, high-throughput screens or automatic expansion of pathway diagrams; not curated as such by hand

Text-mined or predicted regulation:
1. Transcription factors without a cited paper, each regulates transcription of [this gene product]: CTCF [PAZAR, DoRothEA confidence D]

Intercellular roles and location: plasma membrane, receptor

Target: TRAV8-2
Identifier: A0A0B4J237
Protein name: T cell receptor alpha variable 8-2